(S)-3-hydroxy-3-methylglutaryl-CoA degradation in Vibrio ouci

Class: Metabolic intermediate metabolism. Proteins placed by automatic annotation (unreviewed entries).

Sub-pathway: acetoacetate from (S)-3-hydroxy-3-methylglutaryl-CoA
Step 1 of 1: hydroxymethylglutaryl-CoA lyase (EC 4.1.3.4). Genes: ELS82_16170 (A0A4Y8WC87)
  (3S)-3-hydroxy-3-methylglutaryl-CoA = acetoacetate + acetyl-CoA [RHEA:24404]
